# Lipid metabolism > fatty acid biosynthesis > fatty acid desaturation > delta-9 stearoyl-ACP desaturase

Organism: Acer truncatum
Source: MapMan bin assignment (PLAZA 5.0)

Genes assigned to this bin (4):
- Atru.chr10.611
- Atru.chr13.1709
- Atru.chr2.214
- Atru.chr4.1449

Identifier: 5.1.7.2
Parent bin: Lipid metabolism > fatty acid biosynthesis > fatty acid desaturation
